A KEGG organism pathway
Organism: Seriola lalandi dorsalis (Yellowtail amberjack) (Eukaryotes > Animals > Fishes > other Teleostei)
Projected from a reference pathway through KEGG orthologs, so not all of it need apply to this organism.

[Interactions and regulation (reference wiring, genes placed by orthology)]
* ptch1/ptch2 inhibits smo.
* gpr161b activates 3',5'-Cyclic AMP.
* 3',5'-Cyclic AMP activates prkacaa/prkacba/prkacab.
* prkacaa/prkacba/prkacab binds csnk1a1 group (csnk1a1, csnk1g1, csnk1db, csnk1da, csnk1e, 111648383 [CSNK1G], 111654873 [CSNK1G]) and gsk3ba.
* prkacaa/prkacba/prkacab activates gli1 group (gli1, gli2a, gli3, 111646880 [GLI2]) by phosphorylation.
* gli1 group binds sufu and kif7.
* dhh group (dhh, shha, 111671496 [IHH], 111672455 [IHH], 111650879 [SHH]) binds disp1.
* hhatlb/hhatla inhibits hhat.
* iqce binds the complex of efcab7 + evc/evc2/111648821 [EVC1].
* The complex of arrb1/arrb2b/111669797 [ARRB] + kif3a activates gli1 group.
* kif3a binds arrb1/arrb2b/111669797 [ARRB].
* arrb1/arrb2b/111669797 [ARRB] binds gpr161b.
* hhip inhibits dhh group.
* dhh group activates ptch1/ptch2 and gas1a group (gas1a, gas1b, lrp2b, lrp2a, boc, cdon, 111672236 [GAS1]).
* ptch1/ptch2 binds gas1a group.
* megf8 inhibits smo.
* mgrn1b inhibits smo.
* mosmoa/111672007 [MOSMO] inhibits smo.
* evc/evc2/111648821 [EVC1] binds smo.
* smo inhibits prkacaa/prkacba/prkacab.
* smo binds arrb1/arrb2b/111669797 [ARRB].
* grk3 binds csnk1a1 group.
* grk3 activates smo.
* csnk1a1 group activates smo by phosphorylation.
* gli1 group represses expression of gli1 group, ptch1/ptch2, hhip, ccnd1 group (ccnd1, ccndx, ccnd2a, 111647809 [CCND1], 111670038 [CCND1], 111660040 [CCND2]) and bcl2b/111649666 [BCL2]/111666676 [BCL2].
* cul1 binds fbxw11a.
* The complex of cul1 + fbxw11a ubiquitinates gli1 group.
* smurf1/smurf2/111659714 [SMURF] ubiquitinates ptch1/ptch2.
* The complex of cul3b/111654442 [CUL3]/111663094 [CUL3] + spopla/111652278 [SPOP]/111660580 [SPOP] ubiquitinates sufu.
* cul3b/111654442 [CUL3]/111663094 [CUL3] binds spopla/111652278 [SPOP]/111660580 [SPOP].
* The complex of spopla/111652278 [SPOP]/111660580 [SPOP] + cul3b/111654442 [CUL3]/111663094 [CUL3] ubiquitinates gli1 group.
* gli1 group induces expression of gli1 group, ptch1/ptch2, hhip, ccnd1 group and bcl2b/111649666 [BCL2]/111666676 [BCL2].

[Genes]
* gas1a (111644615): growth arrest-specific protein 1 [K06232]
* ptch1 (111644627): protein patched homolog 1 isoform X1 [K06225]
* hhat (111645274): protein-cysteine N-palmitoyltransferase HHAT isoform X1 [K24678; EC 2.3.1.-]
* efcab7 (111645341): EF-hand calcium-binding domain-containing protein 7 isoform X1 [K23852]
* gli3 (111645780): transcriptional activator GLI3 isoform X1 [K06230]
* csnk1e (111646153): casein kinase I-like [K08960; EC 2.7.11.1]
* kif7 (111646280): kinesin-like protein KIF7 [K18806]
* smurf1 (111646327): E3 ubiquitin-protein ligase SMURF1 isoform X1 [K04678; EC 2.3.2.26]
* fbxw11a (111646646): F-box/WD repeat-containing protein 11 isoform X1 [K03362]
* 111646880: zinc finger protein GLI2-like [K16798]
* cul1 (111647272): cullin-1 isoform X1 [K03347]
* 111647809: G1/S-specific cyclin-D1 [K04503]
* 111648383: casein kinase I-like isoform X1 [K08958; EC 2.7.11.1]
* 111648821: nucleoprotein TPR-like [K19605]
* lrp2b (111648849): low density lipoprotein-related protein 2 [K06233]
* 111649666: apoptosis regulator Bcl-2 [K02161]
* scube2 (111650037): signal peptide, CUB and EGF-like domain-containing protein 2 isoform X1 [K24706]
* 111650879: sonic hedgehog [K11988]
* 111652278: speckle-type POZ protein [K10523]
* kif3a (111652682): kinesin-like protein KIF3A [K10394]
* lrp2a (111653055): low-density lipoprotein receptor-related protein 2 [K06233]
* hhip (111653610): hedgehog-interacting protein isoform X1 [K06231]
* prkacaa (111653688): cAMP-dependent protein kinase catalytic subunit alpha isoform X1 [K04345; EC 2.7.11.11]
* 111654442: cullin 3 [K03869]
* ptch2 (111654484): protein patched homolog 2 [K11101]
* 111654873: casein kinase I isoform X1 [K08958; EC 2.7.11.1]
* cul3b (111655296): cullin 3 [K03869]
* hhatlb (111656268): protein-cysteine N-palmitoyltransferase HHAT-like protein [K24679]
* megf8 (111657260): multiple epidermal growth factor-like domains protein 8 [K23664]
* sufu (111657305): suppressor of fused homolog isoform X1 [K06229]
* prkacba (111658500): cAMP-dependent protein kinase catalytic subunit beta-like isoform X1 [K04345; EC 2.7.11.11]
* 111659714: E3 ubiquitin-protein ligase SMURF2-like [K04678; EC 2.3.2.26]
* gli1 (111659810): zinc finger protein GLI1 [K16797]
* 111660040: G1/S-specific cyclin-D2 [K10151]
* ccndx (111660519): G1/S-specific cyclin-D2 [K10151]
* mgrn1b (111660553): E3 ubiquitin-protein ligase MGRN1 [K10604; EC 2.3.2.27]
* 111660580: speckle-type POZ protein [K10523]
* disp1 (111661440): protein dispatched homolog 1 [K24680]
* gsk3ba (111662131): glycogen synthase kinase-3 beta isoform X1 [K03083; EC 2.7.11.26]
* gpr161b (111662146): G-protein coupled receptor 161 [K08439]
* cdon (111662262): cell adhesion molecule-related/down-regulated by oncogenes [K20033]
* boc (111662908): brother of CDO [K20020]
* gli2a (111663022): zinc finger protein GLI2-like isoform X1 [K16798]
* 111663094: cullin 3 [K03869]
* arrb1 (111663363): beta-arrestin [K04439]
* csnk1a1 (111663566): casein kinase I isoform X1 [K08957; EC 2.7.11.1]
* csnk1db (111664378): casein kinase I isoform X1 [K08959; EC 2.7.11.1]
* grk3 (111664712): beta-adrenergic receptor kinase 2 isoform X1 [K00910; EC 2.7.11.15]
* shha (111665139): sonic hedgehog protein [K11988]
* prkacab (111665555): cAMP-dependent protein kinase catalytic subunit alpha [K04345; EC 2.7.11.11]
* ccnd2a (111666072): G1/S-specific cyclin-D2 [K10151]
* hhatla (111666538): protein-cysteine N-palmitoyltransferase HHAT-like protein [K24679]
* 111666676: apoptosis regulator Bcl-2 [K02161]
* gas1b (111666760): growth arrest-specific 1 [K06232]
* mosmoa (111667552): modulator of smoothened protein [K23663]
* arrb2b (111667942): beta-arrestin-2 [K04439]
* spopla (111668769): speckle-type POZ protein-like [K10523]
* smo (111668893): smoothened homolog [K06226]
* dhh (111668972): desert hedgehog [K11990]
* ccnd1 (111669291): G1/S-specific cyclin-D1 [K04503]
* csnk1da (111669752): casein kinase I-like [K08959; EC 2.7.11.1]
* 111669797: beta-arrestin [K04439]
* 111670038: G1/S-specific cyclin-D1 [K04503]
* csnk1g1 (111670111): casein kinase I isoform X1 [K08958; EC 2.7.11.1]
* bcl2b (111670485): apoptosis regulator Bcl-2 [K02161]
* evc (111670932): ellis-van Creveld syndrome protein [K19605]
* evc2 (111670959): limbin [K19608]
* 111671496: indian hedgehog [K11989]
* 111672007: modulator of smoothened protein [K23663]
* 111672236: growth arrest-specific 1 [K06232]
* 111672455: indian hedgehog [K11989]
* iqce (111672932): IQ domain-containing protein E [K24677]
* csnk1e (111673768): casein kinase I [K08960; EC 2.7.11.1]
* smurf2 (111673792): E3 ubiquitin-protein ligase SMURF2 [K04678; EC 2.3.2.26]

[Compounds on the reference map, across all species]
3',5'-Cyclic AMP

Name of this pathway: Hedgehog signaling pathway - Seriola lalandi dorsalis (Yellowtail amberjack)
KEGG pathway slal04340
Class: Environmental Information Processing > Signal transduction

The Hedgehog (Hh) signaling pathway has numerous roles in the control of cell proliferation, tissue patterning, stem cell maintenance and development. The primary cilium is an important center for transduction of the Hedgehog signal in vertebrates. In Hh's absence, the Ptch receptor localizes to the cilium, where it inhibits Smo activation. Gli proteins are phosphorylated by PKA, CKI and GSK3B and partially degraded into truncated Gli repressor form (GliR) that suppresses Hh target gene transcription in the nucleus. In Hh's presence, Ptch disappears from the cilium, and activated Smo contributes to the translocation of the protein complex Gli, Sufu, Kif7 to ciliary tip, where Gli dissociates from the negative regulator Sufu. The production of Gli activator form (GliA) occurs and the increased nuclear accumulation of GliA results in activation transcription of Hh target genes.

[Related pathways]
* Ubiquitin mediated proteolysis
